Path2Models BMID000000140964: Starch and sucrose metabolism
Organism: Vitis vinifera
34 reactions and 130 genes.
The model assigns no subsystems; reactions are grouped by the KEGG pathway of their KEGG reaction, so a group may be only a fragment of its pathway. Arrows are two-way because the pipeline did not curate directions.

1. Pectin pectylhydrolase (MNXR35715_i), EC 3.1.1.11
   H2O + a pectin <-> methanol + Pectate  (intracellular)
   Genes: LOC100233113 or LOC100245304 or LOC100246890 or LOC100247362 or LOC100251413 or LOC100253692 or LOC100255703 or LOC100258932 or LOC100262623 or LOC100263101 or LOC100265859 or LOC100266527 or LOC100854283

2. Poly(1,4-alpha-D-galacturonate) galacturonohydrolase (MNXR59302_i), EC 3.2.1.15, 3.2.1.67
   H2O + Pectate <-> alpha-D-galacturonate + Pectate  (intracellular)
   Genes: LOC100242164 or LOC100259292 or LOC100253785

3. Sucrose 6-phosphate fructohydrolase (MNXR57585_i), EC 3.2.1.26, 3.2.1.-
   H2O + Sucrose 6-phosphate <-> beta-D-fructofuranose + alpha-D-glucose 6-phosphate(2-)  (intracellular)
   Genes: CWINV or LOC100241232 or LOC100256970 or LOC100262911 or LOC100262911 or LOC100263168

4. alpha-D-Glucose 6-phosphate ketol-isomerase (MNXR35757_i), EC 5.3.1.9
   beta-D-fructofuranose 6-phosphate(2-) <-> alpha-D-glucose 6-phosphate(2-)  (intracellular)
   Genes: LOC100252335 or LOC100262681

5. alpha-D-Glucose 1-phosphate 1,6-phosphomutase (MNXR34277_i), EC 5.4.2.10, 5.4.2.2, 5.4.2.5, 5.4.2.6, 5.4.2.8
   alpha-D-glucose 6-phosphate(2-) <-> alpha-D-glucose 1-phosphate(2-)  (intracellular)
   Genes: LOC100247590 or LOC100266376

6. UTP:alpha-D-glucose-1-phosphate uridylyltransferase (MNXR37123_i), EC 2.7.7.9
   H(+) + diphosphate(3-) + UDP-D-glucose(2-) <-> H(+) + UTP (3-) + alpha-D-glucose 1-phosphate(2-)  (intracellular)
   Genes: LOC100253896

7. ATP:alpha-D-glucose-1-phosphate adenylyltransferase (MNXR33815_i), EC 2.7.7.27
   H(+) + ATP + alpha-D-glucose 1-phosphate(2-) <-> diphosphate(3-) + ADP-D-glucose  (intracellular)
   Genes: LOC100240927 or LOC100241983 or LOC100248665 or LOC100253688 or LOC100262934 or LOC100263079

8. ADP-glucose:1,4-alpha-D-glucan 4-alpha-D-glucosyltransferase (MNXR59368_i), EC 2.4.1.21
   linear maltodextrin + ADP <-> ADP-D-glucose + linear maltodextrin  (intracellular)
   Genes: LOC100233071 or LOC100250417 or LOC100261002

9. 1,4-alpha-D-Glucan:1,4-alpha-D-glucan 6-alpha-D-(1,4-alpha-D-glucano)-transferase (MNXR59322_i), EC 2.4.1.18
   linear maltodextrin <-> starch  (intracellular)
   Genes: LOC100257371

10. 1,4-alpha-D-Glucan maltohydrolase (MNXR59324_i), EC 3.2.1.2
   maltose + linear maltodextrin <-> starch  (intracellular)
   Genes: LOC100242636 or LOC100247246 or LOC100255167

11. 1,4-alpha-D-Glucan glucanohydrolase (MNXR14946_i), EC 3.2.1.1
   starch <-> starch + H2O  (intracellular)
   Genes: LOC100245165 or LOC100250317

12. 1,4-alpha-D-Glucan:orthophosphate alpha-D-glucosyltransferase (MNXR59323_i), EC 2.4.1.1
   linear maltodextrin + alpha-D-glucose 1-phosphate(2-) <-> starch + phosphate  (intracellular)
   Genes: LOC100245621 or LOC100251865 or LOC100257811 or LOC100264186

13. R09995 (MNXR61295_i)
   alpha,alpha-trehalose <-> starch  (intracellular)
   Genes: LOC100255802 or LOC100261768

14. 1,4-alpha-D-Glucan:1,4-alpha-D-glucan 4-alpha-D-glycosyltransferase (MNXR59801_i), EC 2.4.1.25
   maltose <-> D-glucopyranose + linear maltodextrin  (intracellular)
   Genes: LOC100259462 or LOC100267188

15. alpha,alpha-trehalose glucohydrolase (MNXR5123_i), EC 3.2.1.28
   alpha,alpha-trehalose + H2O <-> 2 D-glucopyranose  (intracellular)
   Genes: LOC100246241

16. ATP:alpha-D-glucose 6-phosphotransferase (MNXR14890_i), EC 2.7.1.1, 2.7.1.2
   H(+) + alpha-D-glucose 6-phosphate(2-) + ADP <-> ATP + alpha-D-glucose  (intracellular)
   Genes: LOC100242358 or LOC100244595 or HXK2 or LOC100263580 or LOC100853826

17. sucrose alpha-glucohydrolase (MNXR11052_i), EC 3.2.1.20, 3.2.1.21, 3.2.1.22, 3.2.1.26, 3.2.1.48
   sucrose + H2O <-> beta-D-fructofuranose + alpha-D-glucose  (intracellular)
   Genes: CWINV or LOC100241232 or LOC100256970 or LOC100262911 or LOC100262911 or LOC100263168

18. D-Glucoside glucohydrolase (MNXR59493_i), EC 3.2.1.21
   H2O + D-glucoside <-> a primary alcohol + alpha-D-glucose  (intracellular)
   Genes: BG1 or LOC100241205 or LOC100241493 or LOC100243556 or LOC100246224 or LOC100247567 or LOC100249344 or LOC100250160 or LOC100252178 or LOC100252705 or LOC100254458 or LOC100254789 or LOC100255282 or LOC100255329 or LOC100257904 or LOC100259574 or LOC100259586 or LOC100260409 or LOC100260663 or LOC100267338 or LOC100267983

19. maltose glucohydrolase (MNXR14508_i), EC 3.2.1.20
   maltose + H2O <-> 2 alpha-D-glucose  (intracellular)
   Genes: LOC100259462 or LOC100267188

20. alpha-D-Glucose 6-phosphate phosphohydrolase (MNXR14892_i), EC 3.1.3.9
   H2O + alpha-D-glucose 6-phosphate(2-) <-> phosphate + alpha-D-glucose  (intracellular)
   Genes: LOC100242358 or LOC100244595 or HXK2 or LOC100263580 or LOC100853826

21. ATP:D-fructose 6-phosphotransferase (MNXR35952_i), EC 2.7.1.1, 2.7.1.4
   H(+) + ADP + beta-D-fructofuranose 6-phosphate(2-) <-> beta-D-fructofuranose + ATP  (intracellular)
   Genes: LOC100242358 or LOC100244595 or HXK2 or LOC100263580 or LOC100853826 or LOC100242115 or LOC100245852 or LOC100250938 or LOC100258640 or LOC100262010

22. UDP-glucose:D-fructose 2-alpha-D-glucosyltransferase (MNXR57864_i), EC 2.4.1.13
   H(+) + sucrose + UDP <-> beta-D-fructofuranose + UDP-D-glucose(2-)  (intracellular)
   Genes: LOC100243135 or LOC100249279 or LOC100252799 or LOC100266759 or LOC100267606

23. UDP-glucose:NAD+ 6-oxidoreductase (MNXR24865_i), EC 1.1.1.22
   H2O + UDP-D-glucose(2-) + 2 NAD(+) <-> 3 H(+) + 2 NADH(2-) + UDP-alpha-D-glucuronate(3-)  (intracellular)
   Genes: LOC100261061 or LOC100264653

24. UDP-glucuronate 4-epimerase (MNXR5459_i), EC 5.1.3.6
   UDP-alpha-D-galacturonate <-> UDP-alpha-D-glucuronate(3-)  (intracellular)
   Genes: LOC100241904 or LOC100242036 or LOC100244845 or LOC100247175 or LOC100264319

25. UDP-D-glucuronate carboxy-lyase (UDP-D-xylose-forming) (MNXR5232_i), EC 4.1.1.35
   H(+) + UDP-alpha-D-glucuronate(3-) <-> CO(2) + UDP-alpha-D-xylose  (intracellular)
   Genes: LOC100246816 or LOC100248193 or LOC100262362

26. UDP-D-xylose:1,4-beta-D-xylan 4-beta-D-xylosyltransferase (MNXR59565_i), EC 2.4.2.24
   UDP + 1,4-beta-D-Xylan <-> UDP-alpha-D-xylose + 1,4-beta-D-Xylan  (intracellular)
   Genes: LOC100243459

27. D-xylose xylohydrolase (MNXR14817_i), EC 3.2.1.37
   H2O + 1,4-beta-D-Xylan <-> D-xylose + 1,4-beta-D-Xylan  (intracellular)
   Genes: LOC100247929 or LOC100262089

28. UDP-glucose:D-fructose-6-phosphate 2-alpha-D-glucosyltransferase (MNXR56359_i), EC 2.4.1.14
   H(+) + sucrose 6(F)-phosphate(2-) + UDP <-> UDP-D-glucose(2-) + beta-D-fructofuranose 6-phosphate(2-)  (intracellular)
   Genes: LOC100232974 or LOC100241955 or LOC100262385

29. UDPglucose:D-glucose-6-phosphate 1-alpha-D-glucosyltransferase (MNXR59394_i), EC 2.4.1.15
   H(+) + UDP + alpha,alpha-trehalose 6-phosphate(2-) <-> alpha-D-glucose 6-phosphate(2-) + UDP-D-glucose(2-)  (intracellular)
   Genes: LOC100246842 or LOC100251811 or LOC100252552 or LOC100253824 or LOC100255689 or LOC100259175 or LOC100265140 or LOC100265802

30. UDP-D-galacturonate:1,4-alpha-poly-D-galacturonate 4-alpha-D-galacturonosyltransferase (MNXR59800_i), EC 2.4.1.43
   UDP + a pectin <-> UDP-alpha-D-galacturonate  (intracellular)
   Genes: LOC100242366 or LOC100244741 or LOC100245003 or LOC100246897 or LOC100251205 or LOC100252372 or LOC100253237 or LOC100258406 or LOC100258818 or LOC100259182 or LOC100262181 or LOC100264056

31. Trehalose-6-phosphate phosphohydrolase (MNXR5121_i), EC 3.1.3.12
   H2O + alpha,alpha-trehalose 6-phosphate(2-) <-> alpha,alpha-trehalose + phosphate  (intracellular)
   Genes: LOC100243648 or LOC100246842 or LOC100248172 or LOC100251811 or LOC100251837 or LOC100252552 or LOC100253824 or LOC100254004 or LOC100255689 or LOC100258645 or LOC100258773 or LOC100259175 or LOC100265140 or LOC100265802 or LOC100254004

32. 1,4-beta-D-Glucan glucohydrolase (MNXR35780_i), EC 3.2.1.21
   H2O + Cellulose <-> beta-D-glucose + Cellulose  (intracellular)
   Genes: BG1 or LOC100241205 or LOC100241493 or LOC100243556 or LOC100246224 or LOC100247567 or LOC100249344 or LOC100250160 or LOC100252178 or LOC100252705 or LOC100254458 or LOC100254789 or LOC100255282 or LOC100255329 or LOC100257904 or LOC100259574 or LOC100259586 or LOC100260409 or LOC100260663 or LOC100267338 or LOC100267983

33. cellobiose glucohydrolase (MNXR14507_i), EC 3.2.1.21
   H2O + cellobiose <-> 2 beta-D-glucose  (intracellular)
   Genes: BG1 or LOC100241205 or LOC100241493 or LOC100243556 or LOC100246224 or LOC100247567 or LOC100249344 or LOC100250160 or LOC100252178 or LOC100252705 or LOC100254458 or LOC100254789 or LOC100255282 or LOC100255329 or LOC100257904 or LOC100259574 or LOC100259586 or LOC100260409 or LOC100260663 or LOC100267338 or LOC100267983

34. 1,4-(1,3;1,4)-beta-D-Glucan 4-glucanohydrolase (MNXR35779_i), EC 3.2.1.4, 3.2.1.91
   H2O + Cellulose <-> cellobiose + Cellulose  (intracellular)
   Genes: LOC100243909 or LOC100260645